A KEGG organism pathway
Organism: Salarchaeum sp. JOR-1 (Prokaryotes > Archaea > Methanobacteriota > Salarchaeum)
The steps and any description are KEGG's general ones. This genome's genes are matched to them by orthology.

## Reactions
1,2-Dichloroethane => 2-Chloroethanol. 1,2-Dichloroethane + H2O <=> 2-Chloroethanol + Hydrochloric acid (R05284, EC 3.8.1.5). Catalysed by haloalkane dehalogenase: FQU85_09485.
Chloroacetaldehyde => Chloroacetic acid. Chloroacetaldehyde + NAD+ + H2O <=> Chloroacetic acid + NADH + H+ (R05286, EC 1.2.1.3). Catalysed by aldehyde dehydrogenase (NAD+): FQU85_10855, FQU85_11115, FQU85_07300, FQU85_08790.
Chloroacetic acid => Glycolate. Chloroacetic acid + H2O <=> Glycolate + Hydrochloric acid (R05287, EC 3.8.1.2). Catalysed by 2-haloacid dehalogenase: FQU85_01665.
trans-1,3-Dichloropropene => trans-3-Chloro-2-propene-1-ol. trans-1,3-Dichloropropene + H2O <=> trans-3-Chloro-2-propene-1-ol + Hydrochloric acid (R05367, EC 3.8.1.5). Catalysed by haloalkane dehalogenase: FQU85_09485.
trans-3-Chloroallyl aldehyde => trans-3-Chloroacrylic acid. trans-3-Chloroallyl aldehyde + H2O <=> trans-3-Chloroacrylic acid + 2 H+ (R05237, EC 1.2.1.3). Catalysed by aldehyde dehydrogenase (NAD+): FQU85_10855, FQU85_11115, FQU85_07300, FQU85_08790.
cis-1,3-Dichloropropene => cis-3-Chloro-2-propene-1-ol. cis-1,3-Dichloropropene + H2O <=> cis-3-Chloro-2-propene-1-ol + Hydrochloric acid (R05368, EC 3.8.1.5). Catalysed by haloalkane dehalogenase: FQU85_09485.
cis-3-Chloroallyl aldehyde => cis-3-Chloroacrylic acid. cis-3-Chloroallyl aldehyde + H2O <=> cis-3-Chloroacrylic acid + 2 H+ (R05238, EC 1.2.1.3). Catalysed by aldehyde dehydrogenase (NAD+): FQU85_10855, FQU85_11115, FQU85_07300, FQU85_08790.

Name of this pathway: Chloroalkane and chloroalkene degradation - Salarchaeum sp. JOR-1
KEGG pathway salr00625
Class: Metabolism > Xenobiotics biodegradation and metabolism
